One subsystem of EMBL GEMs Mesorhizobium ciceri biovar biserrulae WSM1271, a genome-scale metabolic model of Mesorhizobium ciceri biovar biserrulae WSM1271: 3 reactions and 2 genes.
The model file names no subsystems; reactions are grouped by the subsystem or pathway that their identifiers have in BiGG, VMH, KEGG or MetaCyc, so a group may be only a fragment of its pathway.

- FMN + H+ + NADPH => NADP+ + Flavin mononucleotide reduced in the cytosol. FMN reductase  NADPH dependent, no gene assigned.
- H+ + NADH + Menaquinone 7 => NAD+ + Menaquinol 7 in the cytosol. NADH dehydrogenase  Menaquinone 7  no proton, encoded by YP_004134493.1 or YP_004142852.1.
- 2 H+ [cytosol] + Nitrate [cytosol] + Menaquinol 7 [cytosol] => H2O [cytosol] + Nitrite [cytosol] + 2 H+ [extracellular space] + Menaquinone 7 [cytosol]. Nitrate reductase, no gene assigned.

Genes: YP_004134493.1, YP_004142852.1

Subsystem: Membrane bioenergetics